# Phytohormone action > auxin > transport > auxin efflux transporter (PILS)

Organism: Oryza sativa ssp. japonica
Source: MapMan bin assignment (PLAZA 5.0)

Genes assigned to this bin (6):
LOC4347808, LOC4327495, LOC4339130, LOC4347809, LOC4344852, LOC9272362

Identifier: 11.2.4.2
Parent bin: Phytohormone action > auxin > transport
